# Carbon fixation pathways in prokaryotes - Streptococcus acidominimus
KEGG pathway saco00720
Organism: Streptococcus acidominimus (Prokaryotes > Bacteria > Bacilli > Streptococcus)
The steps and any description are KEGG's general ones. This genome's genes are matched to them by orthology.
Class: Metabolism > Energy metabolism

Carbon fixation is an important pathway for autotrophs living in various environments. Plants and cyanobacteria fix CO2 as organic compounds using solar energy mainly by the reductive pentose phosphate cycle (also called Calvin cycle, Calvin-Benson cycle, or Calvin-Benson-Bassham cycle). There are, at least, five additional carbon fixation pathways known to exist in autotrophic bacteria and archaea, which differ in reducing compounds, energy source, and oxygen sensitivity of enzymes. (i) The reductive citric acid cycle (Arnon-Buchanan cycle) is found in microaerophiles and anaerobes, such as green sulfur bacteria. In one complete turn of this cycle, four molecules of CO2 are fixed by the enzymes that are sensitive to oxygen, resulting in the production of one molecule of oxaloacetate, which is itself an intermediate of the cycle. (ii) The reductive acetyl-CoA pathway (Wood-Ljungdahl pathway) is found in strictly anaerobic bacteria and archaea (Proteobacteria, Planctomycetes, Spirochaetes, and Euryarchaeota), some of which are methane-forming. A bifunctional enzyme, carbon monoxide dehydrogenase/acetyl-CoA synthase, catalyzes the reactions from CO2 to CO and from CO2 to a methyl group, and then to generate acetyl-CoA. (iii) The 3-hydroxypropionate bicycle is found in some green non-sulphur bacteria of the family Chloroflexaceae. In one complete turn of this bicycle, three molecules of bicarbonate are converted into one molecule of pyruvate. In addition, this bicycle provides the secondary benefit of useful intermediates for biosynthesis: acetyl-CoA, glyoxylate, and succinyl-CoA. (iv) The hydroxypropionate-hydroxybutyrate cycle is found in aerobic Crenarchaeota, Acidianus, Metallosphaera, and Sulfolobales. Some of the intermediates and the carboxylation reactions are the same as in the 3-hydroxypropionate bicycle. One complete turn of this cycle generates two molecules of acetyl-CoA, one of which is reutilized in the the cycle and the other is removed for cell material biosynthesis. (v) The dicarboxylate-hydroxybutyrate cycle was named after its intermediates: succinate (a kind of dicarboxylate) and hydroxybutyrate. This cycle has been found only in Ignicoccus hospitals, a strictly anaerobic hyperthermophilic archaea. Recent genome study suggests that this cycle may exist in Desulfurococcales (to which Ignicoccus belongs) and Thermoproteales (a taxon close to the origin of archaea). The first half of the cycle, from acetyl-CoA to succinate-CoA, corresponds to the reductive citric acid cycle and the latter half of the cycle, from succinate-CoA to two molecules of acetyl-CoA, corresponds to the hydroxypropionate-hydroxybutyrate cycle.

Phosphate acetyltransferase-acetate kinase pathway, acetyl-CoA => acetate (module M00579, complete in this genome):
Step 1: Acetyl-CoA <=> Acetyl phosphate. Acetyl-CoA + Orthophosphate <=> CoA + Acetyl phosphate (R00230, EC 2.3.1.8). Catalysed by phosphate acetyltransferase: pta (SAME_01140).
Step 2: Acetyl phosphate <=> Acetate. ATP + Acetate <=> ADP + Acetyl phosphate (R00315, EC 2.7.2.1). Catalysed by acetate kinase: ackA (SAME_02227).

Further reactions:
- Acetyl-CoA => Malonyl-CoA. ATP + Acetyl-CoA + HCO3- <=> ADP + Orthophosphate + Malonyl-CoA (R00742, EC 6.4.1.2). Catalysed by acetyl-CoA carboxylase, biotin carboxylase subunit: accC (SAME_02075); acetyl-CoA carboxylase carboxyl transferase subunit alpha: accA (SAME_02073); acetyl-CoA carboxylase carboxyl transferase subunit beta: accD (SAME_02074); acetyl-CoA carboxylase biotin carboxyl carrier protein: accB (SAME_02077).
- Phosphoenolpyruvate => Oxaloacetate. Orthophosphate + Oxaloacetate <=> H2O + Phosphoenolpyruvate + CO2 (R00345, EC 4.1.1.31). Catalysed by phosphoenolpyruvate carboxylase: ppc (SAME_01709).
- Formate + Tetrahydrofolate => 10-Formyltetrahydrofolate. Tetrahydrofolate + Formate + ATP <=> ADP + Orthophosphate + 10-Formyltetrahydrofolate (R00943, EC 6.3.4.3). Catalysed by formate--tetrahydrofolate ligase: fhs1 (SAME_01227).
- 10-Formyltetrahydrofolate => 5,10-Methenyltetrahydrofolate. 5,10-Methenyltetrahydrofolate + H2O <=> 10-Formyltetrahydrofolate + H+ (R01655, EC 3.5.4.9). Catalysed by methylenetetrahydrofolate dehydrogenase (NADP+) / methenyltetrahydrofolate cyclohydrolase: folD (SAME_01815).
- 5,10-Methenyltetrahydrofolate => 5,10-Methylenetetrahydrofolate. 5,10-Methylenetetrahydrofolate + NADP+ <=> 5,10-Methenyltetrahydrofolate + NADPH (R01220, EC 1.5.1.5). Catalysed by methylenetetrahydrofolate dehydrogenase (NADP+) / methenyltetrahydrofolate cyclohydrolase: folD.

Modules complete in this genome:
- Phosphate acetyltransferase-acetate kinase pathway, acetyl-CoA => acetate (M00579)
